Heparan sulfate biosynthesis in Melospiza melodia

Class: Glycan metabolism. Proteins placed by automatic annotation (unreviewed entries).

Member: [heparan sulfate]-glucosamine N-sulfotransferase (EC 2.8.2.8). Genes: Ndst1 (MELMEL_R08303, A0A7K4PI29)
  alpha-D-glucosaminyl-[heparan sulfate](n) + 3'-phosphoadenylyl sulfate = N-sulfo-alpha-D-glucosaminyl-[heparan sulfate](n) + adenosine 3',5'-bisphosphate + 2 H(+) [RHEA:21980]
Member: protein xylosyltransferase (EC 2.4.2.26). Genes: Xylt1 (MELMEL_R12023, A0A7K4P852)
  L-seryl-[protein] + UDP-alpha-D-xylose = 3-O-(beta-D-xylosyl)-L-seryl-[protein] + UDP + H(+) [RHEA:50192]
Other members. Genes: Ndst2 (MELMEL_R10139, A0A7K4Q1N4), Ndst3 (MELMEL_R14232, A0A7K4QBB6)
